Proline degradation in Janthinobacterium Marseille

Genome GCF_000013625.1 (Betaproteobacteria); 2 of 2 orthologous groups present.

- AdhE, Succinate-semialdehyde dehydrogenase (COG1012; EC 1.2.1.16): MMA_RS15070 (WP_012080754.1, 490 aa), MMA_RS18865 (WP_012081477.1, 505 aa)
- PutA, Proline dehydrogenase (COG0506; EC 1.5.5.2): MMA_RS06855 (WP_049831509.1, 1237 aa)
